Organism: Zea mays ver5

Inferred computationally, by protein orthology, from the curated rice pathway; names of forms and residue numbers follow that pathway's proteins.

Steps (the source gives no order; links and order are inferred where one step's product is used by another):

Step 1. FAD+propionyl-CoA->FADH2+Aacrylyl-CoA
Inputs: FAD + PROP-CoA
Outputs: FADH2 + acryloyl-CoA
Location: mitochondrial matrix
Catalysed by: acyl-CoA dehydrogenase, oxidoreductase activity, acting on the CH-CH group of donors (EC 1.3)
Where:
  PROP-CoA = propionyl-CoA(4-)
  acyl-CoA dehydrogenase = any of Homologues of acyl-coenzyme A oxidase (LOC_OS11G39220.1), Zm00001eb123620
  Homologues of acyl-coenzyme A oxidase (LOC_OS11G39220.1) = any of Zm00001eb200160, Zm00001eb083480, Zm00001eb167230, Zm00001eb016980
Followed by: step 2

Step 2. acrylyl-CoA+H2O->3-hydroxypropionyl-CoA
Inputs: acryloyl-CoA + H2O
Outputs: 3-hydroxypropionyl-CoA
Location: mitochondrial matrix
Catalysed by: Homologues of enoyl-CoA hydratase (LOC_Os02g17390), enoyl-CoA hydratase activity (EC 4.2.1.17)
Where:
  3-hydroxypropionyl-CoA = 3-hydroxypropanoyl-CoA
  Homologues of enoyl-CoA hydratase (LOC_Os02g17390) = any of Zm00001eb203470, Zm00001eb237380, Zm00001eb237390

Members (8): Zm00001eb016980, Zm00001eb083480, Zm00001eb123620, Zm00001eb167230, Zm00001eb200160, Zm00001eb203470, Zm00001eb237380, Zm00001eb237390

These steps make up the pathway: Beta-alanine biosynthesis II
Plant Reactome R-ZMY-1119445; GO: obsolete beta-alanine biosynthetic process via 3-hydroxypropionate (GO:0033395)

Parent pathway: Amino acid biosynthesis